L-aspartate biosynthesis

Organism: Citrus sinensis
Source: SweetorangeCyc enzyme list, placed on PMN pathways by enzyme name (computationally predicted pathway/genome database)

Reaction steps:
1. oxaloacetate + L-glutamate <=> L-aspartate + 2-oxoglutarate (EC 2.6.1.1; ASPAMINOTRANS-RXN)
   enzyme: aspartate transaminase, encoded by ORANGE1.1G012238M.G, ORANGE1.1G012095M.G, ORANGE1.1G047180M.G, ORANGE1.1G013839M.G, ORANGE1.1G023599M.G, ORANGE1.1G042911M.G, ORANGE1.1G018820M.G, ORANGE1.1G015435M.G

Genes (8): ORANGE1.1G012238M.G, ORANGE1.1G012095M.G, ORANGE1.1G047180M.G, ORANGE1.1G013839M.G, ORANGE1.1G023599M.G, ORANGE1.1G042911M.G, ORANGE1.1G018820M.G, ORANGE1.1G015435M.G

Identifier: ASPARTATESYN-PWY
Synonyms: L-aspartate biosynthesis and degradation
Pathway class: L-aspartate Biosynthesis
Part of: superpathway of L-threonine biosynthesis; superpathway of L-isoleucine biosynthesis I
Linked pathways: L-aspartate -> L-homoserine biosynthesis -> NAD de novo biosynthesis I (from aspartate) -> Amino Acid Biosynthesis -> phosphopantothenate biosynthesis I; oxaloacetate -> TCA cycle I (prokaryotic)
Evidence in the reference record: experimental

Summary (from the reference record of this pathway):
In addition to be a building block for protein synthesis, aspartate, along with glutamate, glutamine, and asparagine are used to transport nitrogen through out the plant, and they represent 70% total free amino acids in Arabidopsis. Nitrogen is first assimilated from the soil into glutamine and glutamate via glutamine synthetase and glutamate synthase, and later into aspartate and asparagine via aspartate aminotransferase and asparagine synthetase. There are six genes in Arabidopsis that encode aspartate aminotransferase, two for the cytosolic isoform (ASP2 and ASP4), two (ASP5 and AtAAT) for the chloroplast, one (ASP1) for mitochondrial, and one (ASP3) for peroxisomal. ASP2 encodes the major cytosolic isoform. It is responsible for synthesizing the bulk of aspartate in the light, which supplies the precursor for asparagine synthesis in the dark[PMID 12068109]. The chloroplast, mitochondrial and peroxisomal isoforms, along with malate dehydrogenase, are predicted to be involved in shuttling reducing powers (NADH) between subcellular compartments via the malate-aspartate shuttle[PMID 16623902].
